Organism: Cotesia congregata. Proteins placed by automatic annotation (unreviewed entries).

Sub-pathway: isocitrate from oxaloacetate
Step 1 of 2: citrate synthase (unknown stereospecificity) (EC 2.3.3.16); citrate (Si)-synthase (EC 2.3.3.1). Genes: HICCMSTLAB_LOCUS11913 (A0A8J2HPV5)
  oxaloacetate + acetyl-CoA + H2O = citrate + CoA + H(+) [RHEA:16845]

Sub-pathway: succinate from succinyl-CoA (ligase route)
Step 1 of 1: succinate--CoA ligase (ADP-forming) (EC 6.2.1.5); succinate--CoA ligase (GDP-forming) (EC 6.2.1.4). Genes: HICCMSTLAB_LOCUS7253 (A0A8J2HDI0), HICCMSTLAB_LOCUS13030 (A0A8J2HPT2)
  succinate + ATP + CoA = succinyl-CoA + ADP + phosphate [RHEA:17661]
  GTP + succinate + CoA = succinyl-CoA + GDP + phosphate [RHEA:22120]

Sub-pathway: fumarate from succinate (eukaryal route)
Step 1 of 1: succinate dehydrogenase (EC 1.3.5.1). Genes: HICCMSTLAB_LOCUS8604 (A0A8J2MNN1)
  a quinone + succinate = fumarate + a quinol [RHEA:40523]

Not placed at a step:
Other members. Genes: HICCMSTLAB_LOCUS10989 (A0A8J2HNI9), HICCMSTLAB_LOCUS5535 (A0A8J2MKP3), HICCMSTLAB_LOCUS8603 (A0A8J2MN53)

Pathway: tricarboxylic acid cycle (carbohydrate metabolism) in Cotesia congregata.
